Pathway: Cadherin signaling - Fusarium venenatum
KEGG pathway fvn04519
Organism: Fusarium venenatum (Eukaryotes > Fungi > Ascomycetes > Sordariomycetes)
Projected from a reference pathway through KEGG orthologs, so not all of it need apply to this organism.

Interactions and regulation (reference wiring, genes placed by orthology)
* FVRRES_00445 [MOB1] inhibits FVRRES_01110 [TEAD] by phosphorylation.

Genes
* FVRRES_08780: uncharacterized protein [K04393]
* FVRRES_05522: uncharacterized protein [K04392]
* FVRRES_07496: uncharacterized protein [K04513]
* FVRRES_12136: uncharacterized protein [K03083; EC 2.7.11.26]
* FVRRES_00445: uncharacterized protein [K06685]
* FVRRES_01110: uncharacterized protein [K09448]
* FVRRES_03539: uncharacterized protein [K07827]
* FVRRES_12926: uncharacterized protein [K07827]
* FVRRES_10018: uncharacterized protein [K04371; EC 2.7.11.24]
* FVRRES_01526: uncharacterized protein [K06630]
* FVRRES_11589: uncharacterized protein [K06630]
* FVRRES_07596: uncharacterized protein [K17260]
* FVRRES_10227: uncharacterized protein [K18584]
* FVRRES_00787: uncharacterized protein [K05757]
* FVRRES_11820: uncharacterized protein [K05758]
* FVRRES_01934: uncharacterized protein [K05756]
* FVRRES_05600: uncharacterized protein [K05755]
* FVRRES_01034: uncharacterized protein [K05754]
* FVRRES_01068: uncharacterized protein [K06269; EC 3.1.3.16]
* FVRRES_12028: uncharacterized protein [K06269; EC 3.1.3.16]
* FVRRES_13108: uncharacterized protein [K04441; EC 2.7.11.24]
* FVRRES_01719: uncharacterized protein [K10356]
